MapMan bin: Chromatin organisation > nucleosome remodeling > SWI/SNF chromatin remodeling complexes
Species: Triticum aestivum
Database: MapMan bin assignment (PLAZA 5.0)
Identifier: 12.4.1
Parent bin: Chromatin organisation > nucleosome remodeling
Child terms with annotated genes: Chromatin organisation > nucleosome remodeling > SWI/SNF chromatin remodeling complexes > core modules (33); Chromatin organisation > nucleosome remodeling > SWI/SNF chromatin remodeling complexes > BAF-type modules (22); Chromatin organisation > nucleosome remodeling > SWI/SNF chromatin remodeling complexes > plant-specific components (26)

Chromatin organisation > nucleosome remodeling > SWI/SNF chromatin remodeling complexes > core modules (33):
- LOC123087059 (SWI/SNF complex subunit SWI3D)
- LOC123190533 (chromatin structure-remodeling complex protein BSH)
- LOC123144252 (SWI/SNF complex subunit SWI3B)
- LOC123090005 (SWI/SNF complex subunit SWI3C homolog)
- LOC123102839 (SWI/SNF complex subunit SWI3C homolog)
- LOC123111060 (SWI/SNF complex subunit SWI3C homolog)
- LOC123090902 (SWI/SNF complex subunit SWI3D)
- LOC123113555 (actin-related protein 7)
- LOC123086680 (SWI/SNF complex subunit SWI3C homolog)
- LOC123053127 (SWI/SNF complex component SNF12 homolog)
- LOC123045764 (SWI/SNF complex subunit SWI3A homolog)
- LOC123180412 (probable ATP-dependent DNA helicase CHR719)
- LOC123136761 (SWI/SNF complex subunit SWI3B)
- LOC123095930 (SWI/SNF complex subunit SWI3D)
- LOC123170870 (uncharacterized LOC123170870)
- LOC123180358 (chromatin structure-remodeling complex protein BSH)
- LOC123123086 (actin-related protein 7)
- LOC123143128 (ATP-dependent helicase BRM)
- LOC123120070 (SWI/SNF complex subunit SWI3C homolog)
- LOC123132670 (SWI/SNF complex subunit SWI3B)
- LOC123135553 (ATP-dependent helicase BRM)
- LOC123191041 (probable ATP-dependent DNA helicase CHR719)
- LOC123149820 (chromatin structure-remodeling complex protein SYD)
- LOC123105287 (actin-related protein 7)
- LOC123096280 (SWI/SNF complex subunit SWI3C homolog)
- LOC123131709 (ATP-dependent helicase BRM)
- LOC123111419 (probable ATP-dependent DNA helicase CHR719)
- LOC123110967 (chromatin structure-remodeling complex protein BSH)
- LOC123045289 (SWI/SNF complex component SNF12 homolog)
- LOC123155940 (uncharacterized LOC123155940)
- LOC123189035 (SWI/SNF complex component SNF12 homolog)
- TraesCS4B03G0223000
- LOC123053649 (SWI/SNF complex subunit SWI3A homolog)

Chromatin organisation > nucleosome remodeling > SWI/SNF chromatin remodeling complexes > BAF-type modules (22):
- LOC123041342 (uncharacterized LOC123041342)
- LOC123044701 (uncharacterized LOC123044701)
- LOC123052563 (uncharacterized LOC123052563)
- LOC123086967 (GRF-interacting factor 1)
- LOC123091007 (GRF-interacting factor 1)
- LOC123093597 (bromodomain-containing protein DDB_G0270170)
- LOC123096017 (GRF-interacting factor 1)
- LOC123102753 (uncharacterized LOC123102753)
- LOC123103435 (uncharacterized LOC123103435)
- LOC123104727 (bromodomain-containing protein DDB_G0270170)
- LOC123110924 (uncharacterized LOC123110924)
- LOC123113016 (bromodomain-containing protein 3)
- LOC123119917 (uncharacterized LOC123119917)
- LOC123121044 (uncharacterized LOC123121044)
- LOC123122526 (serine/arginine repetitive matrix protein 1)
- LOC123154596 (uncharacterized LOC123154596)
- LOC123161638 (uncharacterized LOC123161638)
- LOC123169202 (uncharacterized LOC123169202)
- LOC123185438 (uncharacterized LOC123185438)
- LOC123188449 (uncharacterized LOC123188449)
- TraesCS2D03G0659800
- TraesCS5B03G0463500

Chromatin organisation > nucleosome remodeling > SWI/SNF chromatin remodeling complexes > plant-specific components (26):
- LOC123139622 (transcriptional corepressor LEUNIG_HOMOLOG)
- LOC123092985 (uncharacterized LOC123092985)
- LOC123146092 (transcriptional corepressor LEUNIG_HOMOLOG)
- LOC123163027 (transcriptional corepressor LEUNIG_HOMOLOG)
- LOC123078535 (transcriptional corepressor LEUNIG)
- LOC123113367 (uncharacterized LOC123113367)
- LOC123123999 (transcriptional corepressor LEUNIG_HOMOLOG)
- LOC123078536 (transcriptional corepressor LEUNIG)
- LOC123052555 (uncharacterized LOC123052555)
- LOC123070086 (transcriptional corepressor LEUNIG)
- LOC123181699 (uncharacterized LOC123181699)
- LOC123085071 (uncharacterized LOC123085071)
- LOC123069038 (transcriptional corepressor LEUNIG)
- LOC123061441 (transcriptional corepressor LEUNIG)
- LOC123105070 (uncharacterized LOC123105070)
- LOC123061443 (transcriptional corepressor LEUNIG)
- LOC123114500 (transcriptional corepressor LEUNIG_HOMOLOG)
- LOC123060492 (transcriptional corepressor LEUNIG)
- LOC123137301 (armadillo repeat-containing protein LFR)
- LOC123127555 (armadillo repeat-containing protein LFR)
- LOC123128770 (uncharacterized LOC123128770)
- LOC123098259 (uncharacterized LOC123098259)
- LOC123144673 (armadillo repeat-containing protein LFR)
- LOC123077562 (transcriptional corepressor LEUNIG)
- LOC123070083 (transcriptional corepressor LEUNIG)
- LOC123128935 (transcriptional corepressor LEUNIG_HOMOLOG)
